# Vesicle trafficking > post-Golgi trafficking > clathrin coated vesicle (CCV) machinery > AP-5 cargo adaptor complex > medium subunit mu (AP5M)

Organism: Carica papaya
Source: MapMan bin assignment (PLAZA 5.0)

Genes assigned to this bin (1):
- Cpa.g.sc16.61

Identifier: 22.3.1.6.3
Parent bin: Vesicle trafficking > post-Golgi trafficking > clathrin coated vesicle (CCV) machinery > AP-5 cargo adaptor complex
